Fatty acid biosynthesis - Salisediminibacterium beveridgei
KEGG pathway bbev00061
Organism: Salisediminibacterium beveridgei (Prokaryotes > Bacteria > Bacilli > Salisediminibacterium)
Projected from a reference pathway through KEGG orthologs, so not all of it need apply to this organism.
Class: Metabolism > Lipid metabolism

[Fatty acid biosynthesis, elongation (module M00083, complete in this genome)]
(1) Acetyl-[acyl-carrier protein] + Malonyl-[acyl-carrier protein] => Acetoacetyl-[acp]. Acetyl-[acyl-carrier protein] + Malonyl-[acyl-carrier protein] <=> Acetoacetyl-[acp] + CO2 + Acyl-carrier protein (R04355, EC 2.3.1.179). Catalysed by 3-oxoacyl-[acyl-carrier-protein] synthase II: fabF (BBEV_2026).
(2) Acetoacetyl-[acp] <=> (3R)-3-Hydroxybutanoyl-[acyl-carrier protein]. (3R)-3-Hydroxybutanoyl-[acyl-carrier protein] + NADP+ <=> Acetoacetyl-[acp] + NADPH + H+ (R04533, EC 1.1.1.100). Catalysed by 3-oxoacyl-[acyl-carrier protein] reductase: ytkK (BBEV_0873), BBEV_1766, fabG-2 (BBEV_1860), fabG-3 (BBEV_2157), fabG-8 (BBEV_2962), fabG-5 (BBEV_2305), fabG-6 (BBEV_2387), BBEV_2396, fabG-1 (BBEV_0427).
(3) (3R)-3-Hydroxybutanoyl-[acyl-carrier protein] <=> But-2-enoyl-[acyl-carrier protein]. (3R)-3-Hydroxybutanoyl-[acyl-carrier protein] <=> But-2-enoyl-[acyl-carrier protein] + H2O (R04428, EC 4.2.1.59). Catalysed by 3-hydroxyacyl-[acyl-carrier-protein] dehydratase: fabZ (BBEV_0216).
(4) But-2-enoyl-[acyl-carrier protein] <=> Butyryl-[acp]. Butyryl-[acp] + NAD+ <=> But-2-enoyl-[acyl-carrier protein] + NADH + H+ (R04429, EC 1.3.1.9). Catalysed by enoyl-[acyl-carrier protein] reductase I: fabI (BBEV_2008). Alternatively: Butyryl-[acp] + NADP+ <=> But-2-enoyl-[acyl-carrier protein] + NADPH + H+ (R04430, EC 1.3.1.10). Catalysed by enoyl-[acyl-carrier protein] reductase I: fabI.
(5) Butyryl-[acp] + Malonyl-[acyl-carrier protein] => 3-Oxohexanoyl-[acp]. Butyryl-[acp] + Malonyl-[acyl-carrier protein] <=> 3-Oxohexanoyl-[acp] + CO2 + Acyl-carrier protein (R04952, EC 2.3.1.179). Catalysed by 3-oxoacyl-[acyl-carrier-protein] synthase II: fabF.
(6) 3-Oxohexanoyl-[acp] <=> (3R)-3-Hydroxyhexanoyl-[acyl-carrier protein]. (3R)-3-Hydroxyhexanoyl-[acyl-carrier protein] + NADP+ <=> 3-Oxohexanoyl-[acp] + NADPH + H+ (R04953, EC 1.1.1.100). Catalysed by 3-oxoacyl-[acyl-carrier protein] reductase: ytkK, BBEV_1766, fabG-2, fabG-3, fabG-8, fabG-5, fabG-6, BBEV_2396, fabG-1.
(7) (3R)-3-Hydroxyhexanoyl-[acyl-carrier protein] <=> trans-Hex-2-enoyl-[acp]. (3R)-3-Hydroxyhexanoyl-[acyl-carrier protein] <=> trans-Hex-2-enoyl-[acp] + H2O (R04954, EC 4.2.1.59). Catalysed by 3-hydroxyacyl-[acyl-carrier-protein] dehydratase: fabZ.
(8) trans-Hex-2-enoyl-[acp] <=> Hexanoyl-[acp]. Hexanoyl-[acp] + NAD+ <=> trans-Hex-2-enoyl-[acp] + NADH + H+ (R04955, EC 1.3.1.9). Catalysed by enoyl-[acyl-carrier protein] reductase I: fabI. Alternatively: Hexanoyl-[acp] + NADP+ <=> trans-Hex-2-enoyl-[acp] + NADPH + H+ (R04956, EC 1.3.1.10). Catalysed by enoyl-[acyl-carrier protein] reductase I: fabI.
(9) Hexanoyl-[acp] + Malonyl-[acyl-carrier protein] => 3-Oxooctanoyl-[acp]. Hexanoyl-[acp] + Malonyl-[acyl-carrier protein] <=> 3-Oxooctanoyl-[acp] + CO2 + Acyl-carrier protein (R04957, EC 2.3.1.179). Catalysed by 3-oxoacyl-[acyl-carrier-protein] synthase II: fabF.
(10) 3-Oxooctanoyl-[acp] <=> (3R)-3-Hydroxyoctanoyl-[acyl-carrier protein]. (3R)-3-Hydroxyoctanoyl-[acyl-carrier protein] + NADP+ <=> 3-Oxooctanoyl-[acp] + NADPH + H+ (R04536, EC 1.1.1.100). Catalysed by 3-oxoacyl-[acyl-carrier protein] reductase: ytkK, BBEV_1766, fabG-2, fabG-3, fabG-8, fabG-5, fabG-6, BBEV_2396, fabG-1.
(11) (3R)-3-Hydroxyoctanoyl-[acyl-carrier protein] <=> trans-Oct-2-enoyl-[acp]. (3R)-3-Hydroxyoctanoyl-[acyl-carrier protein] <=> trans-Oct-2-enoyl-[acp] + H2O (R04537, EC 4.2.1.59). Catalysed by 3-hydroxyacyl-[acyl-carrier-protein] dehydratase: fabZ.
(12) trans-Oct-2-enoyl-[acp] <=> Octanoyl-[acp]. Octanoyl-[acp] + NAD+ <=> trans-Oct-2-enoyl-[acp] + NADH + H+ (R04958, EC 1.3.1.9). Catalysed by enoyl-[acyl-carrier protein] reductase I: fabI. Alternatively: Octanoyl-[acp] + NADP+ <=> trans-Oct-2-enoyl-[acp] + NADPH + H+ (R04959, EC 1.3.1.10). Catalysed by enoyl-[acyl-carrier protein] reductase I: fabI.
(13) Octanoyl-[acp] + Malonyl-[acyl-carrier protein] => 3-Oxodecanoyl-[acp]. Octanoyl-[acp] + Malonyl-[acyl-carrier protein] <=> 3-Oxodecanoyl-[acp] + CO2 + Acyl-carrier protein (R04960, EC 2.3.1.179). Catalysed by 3-oxoacyl-[acyl-carrier-protein] synthase II: fabF.
(14) 3-Oxodecanoyl-[acp] <=> (3R)-3-Hydroxydecanoyl-[acyl-carrier protein]. (3R)-3-Hydroxydecanoyl-[acyl-carrier protein] + NADP+ <=> 3-Oxodecanoyl-[acp] + NADPH (R04534, EC 1.1.1.100). Catalysed by 3-oxoacyl-[acyl-carrier protein] reductase: ytkK, BBEV_1766, fabG-2, fabG-3, fabG-8, fabG-5, fabG-6, BBEV_2396, fabG-1.
(15) (3R)-3-Hydroxydecanoyl-[acyl-carrier protein] <=> trans-Dec-2-enoyl-[acp]. (3R)-3-Hydroxydecanoyl-[acyl-carrier protein] <=> trans-Dec-2-enoyl-[acp] + H2O (R04535, EC 4.2.1.59). Catalysed by 3-hydroxyacyl-[acyl-carrier-protein] dehydratase: fabZ.
(16) trans-Dec-2-enoyl-[acp] <=> Decanoyl-[acp]. Decanoyl-[acp] + NAD+ <=> trans-Dec-2-enoyl-[acp] + NADH + H+ (R04961, EC 1.3.1.9). Catalysed by enoyl-[acyl-carrier protein] reductase I: fabI. Alternatively: Decanoyl-[acp] + NADP+ <=> trans-Dec-2-enoyl-[acp] + NADPH + H+ (R04962, EC 1.3.1.10). Catalysed by enoyl-[acyl-carrier protein] reductase I: fabI.
(17) Decanoyl-[acp] + Malonyl-[acyl-carrier protein] => 3-Oxododecanoyl-[acp]. Decanoyl-[acp] + Malonyl-[acyl-carrier protein] <=> 3-Oxododecanoyl-[acp] + CO2 + Acyl-carrier protein (R04963, EC 2.3.1.179). Catalysed by 3-oxoacyl-[acyl-carrier-protein] synthase II: fabF.
(18) 3-Oxododecanoyl-[acp] <=> (3R)-3-Hydroxydodecanoyl-[acyl-carrier protein]. (3R)-3-Hydroxydodecanoyl-[acyl-carrier protein] + NADP+ <=> 3-Oxododecanoyl-[acp] + NADPH + H+ (R04964, EC 1.1.1.100). Catalysed by 3-oxoacyl-[acyl-carrier protein] reductase: ytkK, BBEV_1766, fabG-2, fabG-3, fabG-8, fabG-5, fabG-6, BBEV_2396, fabG-1.
(19) (3R)-3-Hydroxydodecanoyl-[acyl-carrier protein] <=> trans-Dodec-2-enoyl-[acp]. (3R)-3-Hydroxydodecanoyl-[acyl-carrier protein] <=> trans-Dodec-2-enoyl-[acp] + H2O (R04965, EC 4.2.1.59). Catalysed by 3-hydroxyacyl-[acyl-carrier-protein] dehydratase: fabZ.
(20) trans-Dodec-2-enoyl-[acp] <=> Dodecanoyl-[acyl-carrier protein]. Dodecanoyl-[acyl-carrier protein] + NAD+ <=> trans-Dodec-2-enoyl-[acp] + NADH + H+ (R04724, EC 1.3.1.9). Catalysed by enoyl-[acyl-carrier protein] reductase I: fabI. Alternatively: Dodecanoyl-[acyl-carrier protein] + NADP+ <=> trans-Dodec-2-enoyl-[acp] + NADPH + H+ (R04725, EC 1.3.1.10). Catalysed by enoyl-[acyl-carrier protein] reductase I: fabI.
(21) Dodecanoyl-[acyl-carrier protein] + Malonyl-[acyl-carrier protein] => 3-Oxotetradecanoyl-[acp]. Dodecanoyl-[acyl-carrier protein] + Malonyl-[acyl-carrier protein] <=> 3-Oxotetradecanoyl-[acp] + CO2 + Acyl-carrier protein (R04726, EC 2.3.1.179). Catalysed by 3-oxoacyl-[acyl-carrier-protein] synthase II: fabF.
(22) 3-Oxotetradecanoyl-[acp] <=> (3R)-3-Hydroxytetradecanoyl-[acyl-carrier protein]. (3R)-3-Hydroxytetradecanoyl-[acyl-carrier protein] + NADP+ <=> 3-Oxotetradecanoyl-[acp] + NADPH + H+ (R04566, EC 1.1.1.100). Catalysed by 3-oxoacyl-[acyl-carrier protein] reductase: ytkK, BBEV_1766, fabG-2, fabG-3, fabG-8, fabG-5, fabG-6, BBEV_2396, fabG-1.
(23) (3R)-3-Hydroxytetradecanoyl-[acyl-carrier protein] <=> trans-Tetradec-2-enoyl-[acp]. (3R)-3-Hydroxytetradecanoyl-[acyl-carrier protein] <=> trans-Tetradec-2-enoyl-[acp] + H2O (R04568, EC 4.2.1.59). Catalysed by 3-hydroxyacyl-[acyl-carrier-protein] dehydratase: fabZ.
(24) trans-Tetradec-2-enoyl-[acp] <=> Tetradecanoyl-[acp]. Tetradecanoyl-[acp] + NAD+ <=> trans-Tetradec-2-enoyl-[acp] + NADH + H+ (R04966, EC 1.3.1.9). Catalysed by enoyl-[acyl-carrier protein] reductase I: fabI. Alternatively: Tetradecanoyl-[acp] + NADP+ <=> trans-Tetradec-2-enoyl-[acp] + NADPH + H+ (R04967, EC 1.3.1.10). Catalysed by enoyl-[acyl-carrier protein] reductase I: fabI.
(25) Tetradecanoyl-[acp] + Malonyl-[acyl-carrier protein] => 3-Oxohexadecanoyl-[acp]. Tetradecanoyl-[acp] + Malonyl-[acyl-carrier protein] <=> 3-Oxohexadecanoyl-[acp] + CO2 + Acyl-carrier protein (R04968, EC 2.3.1.179). Catalysed by 3-oxoacyl-[acyl-carrier-protein] synthase II: fabF.
(26) 3-Oxohexadecanoyl-[acp] <=> (3R)-3-Hydroxypalmitoyl-[acyl-carrier protein]. (3R)-3-Hydroxypalmitoyl-[acyl-carrier protein] + NADP+ <=> 3-Oxohexadecanoyl-[acp] + NADPH + H+ (R04543, EC 1.1.1.100). Catalysed by 3-oxoacyl-[acyl-carrier protein] reductase: ytkK, BBEV_1766, fabG-2, fabG-3, fabG-8, fabG-5, fabG-6, BBEV_2396, fabG-1.
(27) (3R)-3-Hydroxypalmitoyl-[acyl-carrier protein] <=> trans-Hexadec-2-enoyl-[acp]. (3R)-3-Hydroxypalmitoyl-[acyl-carrier protein] <=> trans-Hexadec-2-enoyl-[acp] + H2O (R04544, EC 4.2.1.59). Catalysed by 3-hydroxyacyl-[acyl-carrier-protein] dehydratase: fabZ.
(28) trans-Hexadec-2-enoyl-[acp] <=> Hexadecanoyl-[acp]. Hexadecanoyl-[acp] + NAD+ <=> trans-Hexadec-2-enoyl-[acp] + NADH + H+ (R04969, EC 1.3.1.9). Catalysed by enoyl-[acyl-carrier protein] reductase I: fabI. Alternatively: Hexadecanoyl-[acp] + NADP+ <=> trans-Hexadec-2-enoyl-[acp] + NADPH + H+ (R04970, EC 1.3.1.10). Catalysed by enoyl-[acyl-carrier protein] reductase I: fabI.

[Fatty acid biosynthesis, initiation (module M00082, complete in this genome)]
(1) Acetyl-CoA <=> Malonyl-CoA. ATP + Acetyl-CoA + HCO3- <=> ADP + Orthophosphate + Malonyl-CoA (R00742, EC 6.4.1.2). Catalysed by acetyl-CoA carboxylase, biotin carboxylase subunit: accC (BBEV_1302); acetyl-CoA carboxylase carboxyl transferase subunit alpha: accA (BBEV_0885); acetyl-CoA carboxylase carboxyl transferase subunit beta: accD (BBEV_0884); acetyl-CoA carboxylase biotin carboxyl carrier protein: accB (BBEV_1301).
(2) Malonyl-CoA => Malonyl-[acyl-carrier protein]. Malonyl-CoA + Acyl-carrier protein <=> CoA + Malonyl-[acyl-carrier protein] (R01626, EC 2.3.1.39). Catalysed by [acyl-carrier-protein] S-malonyltransferase: fabD (BBEV_1861).
(3) From the substrate of step 1: Acetyl-CoA => Acetyl-[acyl-carrier protein]. Reaction R01624. No gene is listed for this step.
(4) Acetyl-[acyl-carrier protein] + Malonyl-[acyl-carrier protein] => Acetoacetyl-[acp]. Reaction R04355 (fabF), as in step 1 of module M00083.
- Alternative to steps 3-4: Acetyl-CoA + Malonyl-[acyl-carrier protein] => Acetoacetyl-[acp]. Acetyl-CoA + Malonyl-[acyl-carrier protein] <=> Acetoacetyl-[acp] + CoA + CO2 (R10707, EC 2.3.1.180). Catalysed by 3-oxoacyl-[acyl-carrier-protein] synthase III: fabH-1 (BBEV_2027), fabH-2 (BBEV_2958).

[Further reactions]
- Hexadecanoic acid => Palmitoyl-CoA. ATP + Hexadecanoic acid + CoA <=> AMP + Palmitoyl-CoA + Diphosphate (R01280, EC 6.2.1.3). Catalysed by long-chain-fatty-acid---CoA ligase: lcfA-1 (BBEV_0933), lcfA-2 (BBEV_0934).
- Acyl-[acyl-carrier protein] + Malonyl-[acyl-carrier protein] => 3-Oxoacyl-[acyl-carrier protein]. Acyl-[acyl-carrier protein] + Malonyl-[acyl-carrier protein] <=> 3-Oxoacyl-[acyl-carrier protein] + CO2 + Acyl-carrier protein (R02768, EC 2.3.1.179). Catalysed by 3-oxoacyl-[acyl-carrier-protein] synthase II: fabF.
- 3-Oxoacyl-[acyl-carrier protein] <=> (3R)-3-Hydroxyacyl-[acyl-carrier protein]. (3R)-3-Hydroxyacyl-[acyl-carrier protein] + NADP+ <=> 3-Oxoacyl-[acyl-carrier protein] + NADPH + H+ (R02767, EC 1.1.1.100). Catalysed by 3-oxoacyl-[acyl-carrier protein] reductase: ytkK, BBEV_1766, fabG-2, fabG-3, fabG-8, fabG-5, fabG-6, BBEV_2396, fabG-1.
- (3R)-3-Hydroxyacyl-[acyl-carrier protein] <=> trans-2,3-Dehydroacyl-[acyl-carrier protein]. (3R)-3-Hydroxyacyl-[acyl-carrier protein] <=> trans-2,3-Dehydroacyl-[acyl-carrier protein] + H2O (R10208, EC 4.2.1.59). Catalysed by 3-hydroxyacyl-[acyl-carrier-protein] dehydratase: fabZ.
- trans-2,3-Dehydroacyl-[acyl-carrier protein] <=> Acyl-[acyl-carrier protein]. Acyl-[acyl-carrier protein] + NAD+ <=> trans-2,3-Dehydroacyl-[acyl-carrier protein] + NADH + H+ (R01403, EC 1.3.1.9). Catalysed by enoyl-[acyl-carrier protein] reductase I: fabI.
- trans-2,3-Dehydroacyl-[acyl-carrier protein] <=> Acyl-[acyl-carrier protein]. Acyl-[acyl-carrier protein] + NADP+ <=> trans-2,3-Dehydroacyl-[acyl-carrier protein] + NADPH + H+ (R01404, EC 1.3.1.10). Catalysed by enoyl-[acyl-carrier protein] reductase I: fabI.
- Hexadecanoyl-[acp] + Malonyl-[acyl-carrier protein] => 3-Oxostearoyl-[acp]. Hexadecanoyl-[acp] + Malonyl-[acyl-carrier protein] <=> 3-Oxostearoyl-[acp] + Acyl-carrier protein + CO2 (R07762, EC 2.3.1.179). Catalysed by 3-oxoacyl-[acyl-carrier-protein] synthase II: fabF.
- 3-Oxostearoyl-[acp] <=> (3R)-3-Hydroxyoctadecanoyl-[acyl-carrier protein]. 3-Oxostearoyl-[acp] + NADPH + H+ <=> (3R)-3-Hydroxyoctadecanoyl-[acyl-carrier protein] + NADP+ (R07763, EC 1.1.1.100). Catalysed by 3-oxoacyl-[acyl-carrier protein] reductase: ytkK, BBEV_1766, fabG-2, fabG-3, fabG-8, fabG-5, fabG-6, BBEV_2396, fabG-1.
- (3R)-3-Hydroxyoctadecanoyl-[acyl-carrier protein] <=> (2E)-Octadecenoyl-[acp]. (3R)-3-Hydroxyoctadecanoyl-[acyl-carrier protein] <=> (2E)-Octadecenoyl-[acp] + H2O (R07764, EC 2.3.1.-, 4.2.1.-). Catalysed by 3-hydroxyacyl-[acyl-carrier-protein] dehydratase: fabZ.
- (2E)-Octadecenoyl-[acp] <=> Octadecanoyl-[acyl-carrier protein]. (2E)-Octadecenoyl-[acp] + NADH + H+ <=> Octadecanoyl-[acyl-carrier protein] + NAD+ (R07765, EC 1.3.1.9). Catalysed by enoyl-[acyl-carrier protein] reductase I: fabI.
- Long-chain fatty acid => Long-chain acyl-CoA. ATP + Long-chain fatty acid + CoA <=> AMP + Diphosphate + Long-chain acyl-CoA (R00390, EC 6.2.1.3). Catalysed by long-chain-fatty-acid---CoA ligase: lcfA-1, lcfA-2.

[Other genes on the map]
- acpP (BBEV_1859): Acyl carrier protein [K02078]

[Modules complete in this genome]
- beta-Oxidation, acyl-CoA synthesis (M00086)
- Fatty acid biosynthesis, initiation (M00082)
- Fatty acid biosynthesis, elongation (M00083)
